A KEGG organism pathway
Organism: Alligator mississippiensis (American alligator) (Eukaryotes > Animals > Reptiles > Crocodylia)
Derived from the reference map by orthology, which does not show that the pathway is active here.

## Reaction sequence 1 (genes listed for only part of it)
1. 4-Hydroxybenzoate + all-trans-Polyprenyl diphosphate => 4-Hydroxy-3-polyprenylbenzoate. all-trans-Polyprenyl diphosphate + 4-Hydroxybenzoate <=> 4-Hydroxy-3-polyprenylbenzoate + Diphosphate (R05000, EC 2.5.1.39). Catalysed by 4-hydroxybenzoate polyprenyltransferase: COQ2 (102562984).
2. 4-Hydroxy-3-polyprenylbenzoate => 3,4-Dihydroxy-5-polyprenylbenzoate. 4-Hydroxy-3-polyprenylbenzoate + 2 Reduced [2Fe-2S] ferredoxin + Oxygen + 2 H+ <=> 3,4-Dihydroxy-5-polyprenylbenzoate + 2 Oxidized [2Fe-2S] ferredoxin + H2O (R08770, EC 1.14.15.45). Catalysed by 4-hydroxy-3-polyprenylbenzoate 5-hydroxylase / 2-methoxy-6-polyprenylphenol 4-hydroxylase: COQ6 (102565837).
3. 3,4-Dihydroxy-5-polyprenylbenzoate => 3-Methoxy-4-hydroxy-5-polyprenylbenzoate. 3,4-Dihydroxy-5-polyprenylbenzoate + S-Adenosyl-L-methionine <=> 3-Methoxy-4-hydroxy-5-polyprenylbenzoate + S-Adenosyl-L-homocysteine (R08771, EC 2.1.1.114). Catalysed by polyprenyldihydroxybenzoate methyltransferase / 3-demethylubiquinol 3-O-methyltransferase: COQ3 (102561582).
4. 3-Methoxy-4-hydroxy-5-polyprenylbenzoate => 2-Polyprenyl-6-methoxyphenol. 3-Methoxy-4-hydroxy-5-polyprenylbenzoate <=> 2-Polyprenyl-6-methoxyphenol + CO2 (R08772, EC 4.1.1.130). Catalysed by 4-hydroxy-3-methoxy-5-polyprenylbenzoate decarboxylase: COQ4 (102573506).
5. 2-Polyprenyl-6-methoxyphenol => 2-Methoxy-6-all-trans-polyprenyl-1,4-benzoquinol. 2-Polyprenyl-6-methoxyphenol + 2 Reduced [2Fe-2S] ferredoxin + Oxygen + 2 H+ <=> 2-Methoxy-6-all-trans-polyprenyl-1,4-benzoquinol + 2 Oxidized [2Fe-2S] ferredoxin + H2O (R13426, EC 1.14.15.46). Catalysed by 4-hydroxy-3-polyprenylbenzoate 5-hydroxylase / 2-methoxy-6-polyprenylphenol 4-hydroxylase: COQ6.
6. 2-Methoxy-6-all-trans-polyprenyl-1,4-benzoquinol => 5-Methoxy-2-methyl-3-(all-trans-polyprenyl)benzene-1,4-diol. S-Adenosyl-L-methionine + 2-Methoxy-6-all-trans-polyprenyl-1,4-benzoquinol <=> S-Adenosyl-L-homocysteine + 5-Methoxy-2-methyl-3-(all-trans-polyprenyl)benzene-1,4-diol (R09737, EC 2.1.1.201). Catalysed by 2-methoxy-6-polyprenyl-1,4-benzoquinol methylase: COQ5 (102577348).
7. 5-Methoxy-2-methyl-3-(all-trans-polyprenyl)benzene-1,4-diol <=> 2-Polyprenyl-3-methyl-6-methoxy-1,4-benzoquinone. Reaction R13456. No gene is listed for this step.
8. 2-Polyprenyl-3-methyl-6-methoxy-1,4-benzoquinone => 2-Polyprenyl-3-methyl-5-hydroxy-6-methoxy-1,4-benzoquinone. 2-Polyprenyl-3-methyl-6-methoxy-1,4-benzoquinone + NADH + Oxygen <=> 2-Polyprenyl-3-methyl-5-hydroxy-6-methoxy-1,4-benzoquinone + NAD+ + H2O (R13408, EC 1.14.13.253). Catalysed by 3-demethoxyubiquinone 3-hydroxylase (NADH): COQ7 (102569098).
9. 2-Polyprenyl-3-methyl-5-hydroxy-6-methoxy-1,4-benzoquinone <=> Ubiquinone. 2-Polyprenyl-3-methyl-5-hydroxy-6-methoxy-1,4-benzoquinone + S-Adenosyl-L-methionine <=> Ubiquinone + S-Adenosyl-L-homocysteine (R08781, EC 2.1.1.64). Catalysed by polyprenyldihydroxybenzoate methyltransferase / 3-demethylubiquinol 3-O-methyltransferase: COQ3.

## Further reactions
- 5-Methoxy-2-methyl-3-(all-trans-polyprenyl)benzene-1,4-diol => 3-Demethylubiquinol. 5-Methoxy-2-methyl-3-(all-trans-polyprenyl)benzene-1,4-diol + Reduced acceptor + Oxygen <=> 3-Demethylubiquinol + Acceptor + H2O (R12067, EC 1.14.99.60). Catalysed by 3-demethoxyubiquinol 3-hydroxylase: COQ7.
- Phylloquinol => Vitamin K1 epoxide. Gla protein + Vitamin K1 epoxide + H2O <=> Gla protein precursor + Phylloquinol + CO2 + Oxygen (R05144, EC 4.1.1.90). Catalysed by vitamin K-dependent gamma-carboxylase: GGCX (106737680).
- Vitamin K1 epoxide => Phylloquinone. Phylloquinone + Oxidized dithiothreitol + H2O <=> Vitamin K1 epoxide + Dithiothreitol (R03511, EC 1.17.4.4). Catalysed by vitamin-K-epoxide reductase (warfarin-sensitive): VKORC1L1 (102575124), VKORC1 (102577367).
- Phylloquinone => Phylloquinol. Phylloquinone + NADH + H+ <=> Phylloquinol + NAD+ (R03816, EC 1.6.5.2). Catalysed by NAD(P)H dehydrogenase (quinone): NQO1 (102559454).
- Links 2-Polyprenyl-3-methyl-6-methoxy-1,4-benzoquinone and 2-Polyprenyl-3-methyl-5-hydroxy-6-methoxy-1,4-benzoquinone. 2-Polyprenyl-3-methyl-6-methoxy-1,4-benzoquinone + Reduced acceptor + Oxygen <=> 2-Polyprenyl-3-methyl-5-hydroxy-6-methoxy-1,4-benzoquinone + Acceptor + H2O (R08775, EC 1.14.13.-). Catalysed by 3-demethoxyubiquinol 3-hydroxylase: COQ7.
- Menaquinol => 2,3-Epoxymenaquinone. 2,3-Epoxymenaquinone + Gla protein + H2O <=> Menaquinol + Gla protein precursor + CO2 + Oxygen (R09991, EC 4.1.1.90). Catalysed by vitamin K-dependent gamma-carboxylase: GGCX.
- 2,3-Epoxymenaquinone => Menaquinone. 2,3-Epoxymenaquinone + Dithiothreitol <=> Menaquinone + Oxidized dithiothreitol + H2O (R09992, EC 1.17.4.4). Catalysed by vitamin-K-epoxide reductase (warfarin-sensitive): VKORC1L1, VKORC1.
- Menaquinone => Menaquinol. Menaquinone + H+ + NADH <=> Menaquinol + NAD+ (R02964, EC 1.6.5.2). Catalysed by NAD(P)H dehydrogenase (quinone): NQO1.
- L-Tyrosine => 3-(4-Hydroxyphenyl)pyruvate. L-Tyrosine + 2-Oxoglutarate <=> 3-(4-Hydroxyphenyl)pyruvate + L-Glutamate (R00734, EC 2.6.1.5). Catalysed by tyrosine aminotransferase: TAT (102557908).
- 3-(4-Hydroxyphenyl)pyruvate => Homogentisate. 3-(4-Hydroxyphenyl)pyruvate + Oxygen <=> Homogentisate + CO2 (R02521, EC 1.13.11.27). Catalysed by 4-hydroxyphenylpyruvate dioxygenase: HPD (102571840).
- 2-Hexaprenyl-3-methyl-5-hydroxy-6-methoxy-1,4-benzoquinone => Ubiquinone. 2-Hexaprenyl-3-methyl-5-hydroxy-6-methoxy-1,4-benzoquinone + S-Adenosyl-L-methionine <=> Ubiquinone-6 + S-Adenosyl-L-homocysteine (R02175, EC 2.1.1.64). Catalysed by polyprenyldihydroxybenzoate methyltransferase / 3-demethylubiquinol 3-O-methyltransferase: COQ3.
- S-Adenosyl-L-methionine + 3-Demethylubiquinone-9 <=> S-Adenosyl-L-homocysteine + Ubiquinone-9 (R07235, EC 2.1.1.64). Catalysed by polyprenyldihydroxybenzoate methyltransferase / 3-demethylubiquinol 3-O-methyltransferase: COQ3.
- 2-Polyprenyl-6-methoxyphenol + Oxygen <=> 2-Polyprenyl-6-methoxy-1,4-benzoquinone + H2O (R08773, EC 1.14.13.-). Catalysed by 4-hydroxy-3-polyprenylbenzoate 5-hydroxylase / 2-methoxy-6-polyprenylphenol 4-hydroxylase: COQ6.
- 2-Polyprenyl-6-methoxy-1,4-benzoquinone + S-Adenosyl-L-methionine <=> 2-Polyprenyl-3-methyl-6-methoxy-1,4-benzoquinone + S-Adenosyl-L-homocysteine (R08774). Catalysed by 2-methoxy-6-polyprenyl-1,4-benzoquinol methylase: COQ5.

This pathway is Ubiquinone and other terpenoid-quinone biosynthesis - Alligator mississippiensis (American alligator).
KEGG pathway amj00130
Class: Metabolism > Metabolism of cofactors and vitamins

## Modules complete in this genome
- Ubiquinone biosynthesis, eukaryotes, 4-hydroxybenzoate + polyprenyl-PP => ubiquinone (M00128)
